EMBL GEMs Helicobacter cetorum MIT 00 7128: Folate biosynthesis
Organism: Helicobacter cetorum MIT 00 7128
3 reactions and 2 genes.
The model file names no subsystems; reactions are grouped by the subsystem or pathway that their identifiers have in BiGG, VMH, KEGG or MetaCyc, so a group may be only a fragment of its pathway.

1. Dihydroneopterin aldolase (DHNPA_1)
   Dihydroneopterin => Glycolaldehyde + 2 Amino 4 hydroxy 6 hydroxymethyl 7 8 dihydropteridine  (cytosol)

2. Dihydropteroate synthase (DHPS)
   4-Aminobenzoate + 2 Amino 4 hydroxy 6 hydroxymethyl 7 8 dihydropteridine => Dihydropteroate + H2O  (cytosol)
   Genes: WP_014660678.1

3. PABB, EC 2.6.1.85
   Chorismate + Ammonium => 4-amino-4-deoxychorismate + H2O  (cytosol)
   Genes: WP_014661266.1